Glycolysis in Nocardioides currus

Class: Carbohydrate degradation. Proteins placed by automatic annotation (unreviewed entries).

Sub-pathway: D-glyceraldehyde 3-phosphate and glycerone phosphate from D-glucose
Step 2 of 4: glucose-6-phosphate isomerase (EC 5.3.1.9). Genes: pgi (C7S10_15670, A0A2R7YUL3)
  alpha-D-glucose 6-phosphate = beta-D-fructose 6-phosphate [RHEA:11816]
Step 3 of 4: diphosphate--fructose-6-phosphate 1-phosphotransferase (EC 2.7.1.90). Genes: pfp (C7S10_12550, A0A2R7YW28)
  beta-D-fructose 6-phosphate + diphosphate = beta-D-fructose 1,6-bisphosphate + phosphate + H(+) [RHEA:13613]
Step 4 of 4: fructose-bisphosphate aldolase (EC 4.1.2.13). Genes: C7S10_16985 (A0A2R7YTR0)
  beta-D-fructose 1,6-bisphosphate = D-glyceraldehyde 3-phosphate + dihydroxyacetone phosphate [RHEA:14729]

Sub-pathway: D-glyceraldehyde 3-phosphate from glycerone phosphate
Step 1 of 1: triose-phosphate isomerase (EC 5.3.1.1). Genes: tpiA (C7S10_15700, A0A2R7YUA6)
  D-glyceraldehyde 3-phosphate = dihydroxyacetone phosphate [RHEA:18585]

Sub-pathway: pyruvate from D-glyceraldehyde 3-phosphate
Step 2 of 5: phosphoglycerate kinase (EC 2.7.2.3). Genes: pgk (C7S10_15705, A0A2R7YUJ3)
  (2R)-3-phosphoglycerate + ATP = (2R)-3-phospho-glyceroyl phosphate + ADP [RHEA:14801]
Step 3 of 5: phosphoglycerate mutase (2,3-diphosphoglycerate-dependent) (EC 5.4.2.11); phosphoglycerate mutase (2,3-diphosphoglycerate-independent) (EC 5.4.2.12). Genes: gpmA (C7S10_05615, A0A2R7YYV0)
  (2R)-2-phosphoglycerate = (2R)-3-phosphoglycerate [RHEA:15901]
Step 4 of 5: phosphopyruvate hydratase (EC 4.2.1.11). Genes: eno (C7S10_00785, A0A2R7Z180)
  (2R)-2-phosphoglycerate = phosphoenolpyruvate + H2O [RHEA:10164]
Step 5 of 5: pyruvate kinase (EC 2.7.1.40). Genes: pyk (C7S10_20445, A0A2R7YRR3)
  pyruvate + ATP = phosphoenolpyruvate + ADP + H(+) [RHEA:18157]
